Enterobacterial common antigen biosynthesis in Yersinia pestis

Class: Bacterial outer membrane biogenesis. Proteins placed by automatic annotation (unreviewed entries).

Member: dTDP-4-amino-4,6-dideoxygalactose transaminase (EC 2.6.1.59). Genes: rffA (YP_3186, Q8D1K2), b3791 (YPO3859, A0A2U2H0Z1)
  dTDP-4-amino-4,6-dideoxy-alpha-D-galactose + 2-oxoglutarate = dTDP-4-dehydro-6-deoxy-alpha-D-glucose + L-glutamate [RHEA:10368]
Member: dTDP-4-amino-4,6-dideoxy-D-galactose acyltransferase (EC 2.3.1.210). Genes: b3790 (YPO3860, Q0WAF0), rffC (YP_3185, Q8D1K3)
  dTDP-4-amino-4,6-dideoxy-alpha-D-galactose + acetyl-CoA = dTDP-4-acetamido-4,6-dideoxy-alpha-D-galactose + CoA + H(+) [RHEA:34443]
Other members. Genes: b3785 (YPO3865, Q0WAE5), wzzE (YP_3180, A0A0H2W7C8), b3792 (YPO3858, A0A0H2W7D1), wecH (YPO4045, A0A2U2H4D0), wzxE (YP_3187, A0A3G5L2Y7), wecH (YP_3407, A0A5P8YAQ7)
